Pathway: Homologous recombination - Phaenicophaeus curvirostris (chestnut-breasted malkoha)
KEGG pathway pcur03440
Organism: Phaenicophaeus curvirostris (chestnut-breasted malkoha) (Eukaryotes > Animals > Birds > other Neoaves)
The steps and any description are KEGG's general ones. This genome's genes are matched to them by orthology.
Only part of this genome's gene assignments is listed here.
Class: Genetic Information Processing > Replication and repair

[Genes]
  PNPT1 (138717030): polyribonucleotide nucleotidyltransferase [K00962; EC 2.7.7.8]
  CDK1 (138724373): cyclin-dependent kinase 1 [K02087; EC 2.7.11.22, 2.7.11.23]
  CDK2 (138732871): cyclin-dependent kinase 2 [K02206; EC 2.7.11.22]
  MCM5 (138720539): DNA replication licensing factor MCM5 [K02209; EC 5.6.2.3]
  MCM4 (138719105): DNA replication licensing factor MCM4 [K02212; EC 5.6.2.3]
  CHEK1 (138730793): serine/threonine-protein kinase CHEK1 [K02216; EC 2.7.11.1]
  POLD2 (138731435): DNA polymerase delta subunit 2 [K02328]
  MCM2 (138725344): DNA replication licensing factor MCM2 [K02540; EC 5.6.2.3]
  MCM3 (138717325): DNA replication licensing factor MCM3 [K02541; EC 5.6.2.3]
  MCM6 (138722871): DNA replication licensing factor MCM6 [K02542; EC 5.6.2.3]
  RAD1 (138733372): cell cycle checkpoint protein [K02830; EC 3.1.11.2]
  TOP3A (138727383): DNA topoisomerase III [K03165; EC 5.6.2.1]
  TOP3B (138727864): DNA topoisomerase III [K03165; EC 5.6.2.1]
  POLD3 (138735359): DNA polymerase delta subunit 3 [K03504]
  RAD51 (138720871): DNA repair protein RAD51 [K04482]
  ATR (138724450): serine/threonine-protein kinase ATR [K06640; EC 2.7.11.1]
  RPA1 (138729830): replication factor A1 [K07466]
  MLH1 (138722093): DNA mismatch repair protein MLH1 [K08734]
  MSH6 (138717123): DNA mismatch repair protein MSH6 [K08737]
  BRCA2 (138734833): breast cancer 2 susceptibility protein [K08775]
  UBE2N (138719169): ubiquitin-conjugating enzyme E2 N [K10580; EC 2.3.2.23]
  HERC2 (138730629): E3 ubiquitin-protein ligase HERC2 [K10595; EC 2.3.2.26]
  UBE2V2 (138719111): ubiquitin-conjugating enzyme E2 variant [K10704]
  UBE2V1 (138728558): ubiquitin-conjugating enzyme E2 variant [K10704]
  RPA3 (138722004): replication factor A3 [K10740]
  DNA2 (138724247): DNA replication ATP-dependent helicase/nuclease Dna2 [K10742; EC 5.6.2.3, 3.1.-.-]
  RAD51D (138729667): RAD51-like protein 3 [K10871]
  RAD54L (138723697): DNA repair and recombination protein RAD54-like [K10875; EC 5.6.2.-]
  RECQL5 (138728724): ATP-dependent DNA helicase Q5 [K10902; EC 5.6.2.4]
  HUS1 (138722019): HUS1 checkpoint protein [K10903]
  RMI1 (138733389): RecQ-mediated genome instability protein 1 [K10990]
  PDS5A (138720205): sister chromatid cohesion protein PDS5 [K11267]
  PDS5B (138734652): sister chromatid cohesion protein PDS5 [K11267]
  BRCC3 (138726037): BRCA1/BRCA2-containing complex subunit 3 [K11864; EC 3.4.19.-]
  PIF1 (138723225): ATP-dependent DNA helicase PIF1 [K15255; EC 5.6.2.3]
  PIAS4 (138731852): E3 SUMO-protein ligase PIAS4 [K16065; EC 2.3.2.27]
  ABRAXAS1 (138719883): BRCA1-A complex subunit Abraxas [K20774]
  NSMCE2 (138719392): E3 SUMO-protein ligase NSE2 [K22756; EC 2.3.2.-]
  SMC5 (138733544): structural maintenance of chromosomes protein 5 [K22803]
